A pathway in Equus caballus.

How the pathway is wired:
- let-7 miRNAs (MIRLET7A1, MIRLET7A2, MIRLET7C, eca-let-7d (MIRLET7D), eca-let-7e (MIRLET7E), eca-let-7f (MIRLET7F), MIRLET7F2, MIRLET7G, MIRLET7I) inhibits DMP1
- DMP1 leads to DSPP
- DSPP leads to Odontoblast
- Odontoblast leads to Dentin
- mir-29 miRNAs (MIR29C, MIR29A, eca-mir-29b (MIR29B), MIR29B2) inhibits KLF4
- KLF4 leads to DMP1
- eca-mir-143 (MIR143) leads to MIR145
- MIR145 inhibits KLF4
- MIR145 inhibits SP7
- SP7 leads to DSPP
- SP7 inhibits (MIR204, eca-mir-211 (MIR211))
- SP7 leads to DKK1
- (MIR204, eca-mir-211 (MIR211)) inhibits SOST
- (MIR204, eca-mir-211 (MIR211)) inhibits ALPL
- SOST inhibits HNF1A:CTNNB1 complex
- HNF1A:CTNNB1 complex inhibits Cementoblast
- Cementoblast leads to Cementum
- ALPL leads to Cementoblast
- DKK1 inhibits HNF1A:CTNNB1 complex
- MIR338 inhibits RUNX2
- RUNX2 leads to SP7
- (eca-mir-32 (MIR32), MIR586, eca-mir-885 (MIR885)) inhibits DSPP
- MIR34A inhibits (NOTCH1, NOTCH2, NOTCH3, NOTCH4)
- MIR34A inhibits BMP7
- (NOTCH1, NOTCH2, NOTCH3, NOTCH4) inhibits DSPP
- BMP7 leads to DSPP
- BMP7 <-> (NOTCH1, NOTCH2, NOTCH3, NOTCH4) (dashed line)
- BMP7 leads to ALPL
- Lithium chloride leads to HNF1A:CTNNB1 complex

Members (34): MIR145, MIR29C, RUNX2, SP7, KLF4, DMP1, DSPP, BMP7, NOTCH1, NOTCH2, NOTCH3, NOTCH4, ALPL, DKK1, SOST, HNF1A, CTNNB1, MIR338, MIR32, MIR885, MIR29A, MIR34A, MIRLET7A1, MIR143, MIR204, MIR211, MIRLET7A2, MIRLET7C, MIRLET7D, MIRLET7E, MIRLET7F, MIRLET7F2, MIRLET7G, MIR29B

Compounds: Lithium chloride (CHEBI:48607)

This is the pathway: OSX and miRNAs in tooth development
Organism: Equus caballus. WikiPathways WP3971.
This pathway was inferred from Homo sapiens pathway WP3971.gpml (WP3971_r128293) with a 81.0% conversion rate.
Classified as: signaling pathway pertinent to development; odontoblast; cementoblast

Role of Osx and certain miRNAs in tooth development. 

A – The role of Osx in dentinogenesis is shown by its regulation on Dspp. 

B – Osx regulates the differentiation of cementoblasts through Wnt-β-catenin pathway. 

C – Fine-tuning role of miRNA in tooth development.

References:
- Wang C et al. (2016) Role of Osterix and MicroRNAs in Bone Formation and Tooth Development. Med Sci Monit. PMID 27543160